Organism: Thellungiella parvula
Source: PlantRegMap
Method: promoter motif matches that lie in conserved elements or pass the FunTFBS conservation filter

Targets with a functional binding site (FunTFBS) (8):
Tp3g12240, Tp6g34380, Tp3g06260, Tp3g00910, Tp6g20500, Tp4g20360, Tp1g08960, Tp1g11550

Targets with a motif in a conserved element (38):
Tp1g00130, Tp1g00500, Tp1g02370, Tp1g06300, Tp1g10060, Tp1g17730, Tp1g21510, Tp1g21620, Tp1g35480, Tp1g37790, Tp1g41380, Tp2g01100, Tp2g21130, Tp2g29440, Tp2g29450, Tp2g29780, Tp3g13640, Tp3g16990, Tp3g21400, Tp3g29980, Tp3g33220, Tp3g33330, Tp4g14130, Tp4g14140, Tp4g26750,
Tp4g27220, Tp4g27820, Tp5g11810, Tp5g22910, Tp5g27340, Tp5g30810, Tp5g32010, Tp5g32730, Tp5g34210, Tp6g01390, Tp6g25410, Tp6g33120, Tp7g35450

Regulon: Tp4g28720 targets
